A KEGG organism pathway
Organism: Brevibacillus borstelensis (Prokaryotes > Bacteria > Bacilli > Brevibacillus)
Derived from the reference map by orthology, which does not show that the pathway is active here.
Only part of this genome's gene assignments is listed here.

Reactions:
  L-Methionine => S-Adenosyl-L-methionine. Orthophosphate + Diphosphate + S-Adenosyl-L-methionine <=> ATP + L-Methionine + H2O (R00177, EC 2.5.1.6). Catalysed by S-adenosylmethionine synthetase: metK (RFB14_02115).

This pathway is Biosynthesis of various plant secondary metabolites - Brevibacillus borstelensis.
KEGG pathway bbor00999
Class: Metabolism > Biosynthesis of other secondary metabolites
